N-acetylmuramate degradation in Streptomyces mexicanus

Class: Amino-sugar metabolism. Proteins placed by automatic annotation (unreviewed entries).

Member: N-acetylmuramic acid 6-phosphate etherase (EC 4.2.1.126). Genes: murQ (H1R13_11500, A0A7X1HYY4)
  N-acetyl-D-muramate 6-phosphate + H2O = N-acetyl-D-glucosamine 6-phosphate + (R)-lactate [RHEA:26410]
